Organism: Cetobacterium somerae ATCC BAA-474. Proteins placed by automatic annotation (unreviewed entries).

Member: UDP-N-acetylglucosamine diphosphorylase (EC 2.7.7.23); glucosamine-1-phosphate N-acetyltransferase (EC 2.3.1.157). Genes: glmU (HMPREF0202_00697, U7VCS8)
  N-acetyl-alpha-D-glucosamine 1-phosphate + UTP + H(+) = UDP-N-acetyl-alpha-D-glucosamine + diphosphate [RHEA:13509]
  alpha-D-glucosamine 1-phosphate + acetyl-CoA = N-acetyl-alpha-D-glucosamine 1-phosphate + CoA + H(+) [RHEA:13725]
Member: UDP-3-O-(3-hydroxymyristoyl)glucosamine N-acyltransferase (EC 2.3.1.191). Genes: lpxD (HMPREF0202_02317, U7V802)
  a UDP-3-O-[(3R)-3-hydroxyacyl]-alpha-D-glucosamine + a (3R)-hydroxyacyl-[ACP] = a UDP-2-N,3-O-bis[(3R)-3-hydroxyacyl]-alpha-D-glucosamine + holo-[ACP] + H(+) [RHEA:53836]

Pathway: LPS lipid A biosynthesis (bacterial outer membrane biogenesis) in Cetobacterium somerae ATCC BAA-474.
